Valine, leucine and isoleucine degradation - Microlunatus phosphovorus
KEGG pathway mph00280
Organism: Microlunatus phosphovorus (Prokaryotes > Bacteria > Actinomycetota > Microlunatus)
Derived from the reference map by orthology, which does not show that the pathway is active here.
Class: Metabolism > Amino acid metabolism

[Reactions]
* L-Leucine <=> 4-Methyl-2-oxopentanoate. L-Leucine + 2-Oxoglutarate <=> 4-Methyl-2-oxopentanoate + L-Glutamate (R01090, EC 2.6.1.42). Catalysed by branched-chain amino acid aminotransferase: ilvE (MLP_18080), MLP_23400.
* 4-Methyl-2-oxopentanoate + Thiamin diphosphate => 3-Methyl-1-hydroxybutyl-ThPP. 4-Methyl-2-oxopentanoate + Thiamin diphosphate <=> 3-Methyl-1-hydroxybutyl-ThPP + CO2 (R07601, EC 1.2.4.4). Catalysed by 2-oxoisovalerate dehydrogenase E1 component subunit alpha: bkdA (MLP_04340); 2-oxoisovalerate dehydrogenase E1 component subunit beta: bkdB (MLP_04350); 2-oxoisovalerate dehydrogenase E1 component: MLP_13240.
* 3-Methyl-1-hydroxybutyl-ThPP + Enzyme N6-(lipoyl)lysine <=> [Dihydrolipoyllysine-residue (2-methylpropanoyl)transferase] S-(3-methylbutanoyl)dihydrolipoyllysine + Thiamin diphosphate (R07602, EC 1.2.4.4). Catalysed by 2-oxoisovalerate dehydrogenase E1 component subunit alpha: bkdA; 2-oxoisovalerate dehydrogenase E1 component subunit beta: bkdB; 2-oxoisovalerate dehydrogenase E1 component: MLP_13240.
* [Dihydrolipoyllysine-residue (2-methylpropanoyl)transferase] S-(3-methylbutanoyl)dihydrolipoyllysine => 3-Methylbutanoyl-CoA + Enzyme N6-(dihydrolipoyl)lysine. 3-Methylbutanoyl-CoA + Enzyme N6-(dihydrolipoyl)lysine <=> CoA + [Dihydrolipoyllysine-residue (2-methylpropanoyl)transferase] S-(3-methylbutanoyl)dihydrolipoyllysine (R04097, EC 2.3.1.168). Catalysed by 2-oxoisovalerate dehydrogenase E2 component (dihydrolipoyl transacylase): bkdC (MLP_04360).
* Enzyme N6-(dihydrolipoyl)lysine => Enzyme N6-(lipoyl)lysine. Enzyme N6-(dihydrolipoyl)lysine + NAD+ <=> Enzyme N6-(lipoyl)lysine + NADH + H+ (R07618, EC 1.8.1.4). Catalysed by dihydrolipoyl dehydrogenase: lpd (MLP_25400), lpd (MLP_42220).
* 3-Methylcrotonyl-CoA => 3-Methylglutaconyl-CoA. ATP + 3-Methylcrotonyl-CoA + HCO3- <=> ADP + Orthophosphate + 3-Methylglutaconyl-CoA (R04138, EC 6.4.1.4). Catalysed by 3-methylcrotonyl-CoA carboxylase beta subunit: MLP_10120.
* Propanoyl-CoA => (S)-Methylmalonyl-CoA. ATP + Propanoyl-CoA + HCO3- <=> ADP + Orthophosphate + (S)-Methylmalonyl-CoA (R01859, EC 6.4.1.3). Catalysed by propionyl-CoA carboxylase beta subunit: pccB (MLP_19900); acetyl-CoA/propionyl-CoA/long-chain acyl-CoA carboxylase, biotin carboxylase, biotin carboxyl carrier protein: MLP_13830, MLP_19880.
* 3-Methyl-2-oxobutanoic acid + Thiamin diphosphate => 2-Methyl-1-hydroxypropyl-ThPP. 3-Methyl-2-oxobutanoic acid + Thiamin diphosphate <=> 2-Methyl-1-hydroxypropyl-ThPP + CO2 (R07599, EC 1.2.4.4). Catalysed by 2-oxoisovalerate dehydrogenase E1 component subunit alpha: bkdA; 2-oxoisovalerate dehydrogenase E1 component subunit beta: bkdB; 2-oxoisovalerate dehydrogenase E1 component: MLP_13240.
* 2-Methyl-1-hydroxypropyl-ThPP + Enzyme N6-(lipoyl)lysine <=> [Dihydrolipoyllysine-residue (2-methylpropanoyl)transferase] S-(2-methylpropanoyl)dihydrolipoyllysine + Thiamin diphosphate (R07600, EC 1.2.4.4). Catalysed by 2-oxoisovalerate dehydrogenase E1 component subunit alpha: bkdA; 2-oxoisovalerate dehydrogenase E1 component subunit beta: bkdB; 2-oxoisovalerate dehydrogenase E1 component: MLP_13240.
* (S)-3-Methyl-2-oxopentanoic acid + Thiamin diphosphate => 2-Methyl-1-hydroxybutyl-ThPP. (S)-3-Methyl-2-oxopentanoic acid + Thiamin diphosphate <=> 2-Methyl-1-hydroxybutyl-ThPP + CO2 (R07603, EC 1.2.4.4). Catalysed by 2-oxoisovalerate dehydrogenase E1 component subunit alpha: bkdA; 2-oxoisovalerate dehydrogenase E1 component subunit beta: bkdB; 2-oxoisovalerate dehydrogenase E1 component: MLP_13240.
* Enzyme N6-(lipoyl)lysine + 2-Methyl-1-hydroxybutyl-ThPP => [Dihydrolipoyllysine-residue (2-methylpropanoyl)transferase] S-(2-methylbutanoyl)dihydrolipoyllysine + Thiamin diphosphate. 2-Methyl-1-hydroxybutyl-ThPP + Enzyme N6-(lipoyl)lysine <=> [Dihydrolipoyllysine-residue (2-methylpropanoyl)transferase] S-(2-methylbutanoyl)dihydrolipoyllysine + Thiamin diphosphate (R07604, EC 1.2.4.4). Catalysed by 2-oxoisovalerate dehydrogenase E1 component subunit alpha: bkdA; 2-oxoisovalerate dehydrogenase E1 component subunit beta: bkdB; 2-oxoisovalerate dehydrogenase E1 component: MLP_13240.
* [Dihydrolipoyllysine-residue (2-methylpropanoyl)transferase] S-(2-methylbutanoyl)dihydrolipoyllysine => (S)-2-Methylbutanoyl-CoA + Enzyme N6-(dihydrolipoyl)lysine. (S)-2-Methylbutanoyl-CoA + Enzyme N6-(dihydrolipoyl)lysine <=> CoA + [Dihydrolipoyllysine-residue (2-methylpropanoyl)transferase] S-(2-methylbutanoyl)dihydrolipoyllysine (R03174, EC 2.3.1.168). Catalysed by 2-oxoisovalerate dehydrogenase E2 component (dihydrolipoyl transacylase): bkdC.
* (S)-2-Methylbutanoyl-CoA => 2-Methylbut-2-enoyl-CoA. (S)-2-Methylbutanoyl-CoA + Acceptor <=> 2-Methylbut-2-enoyl-CoA + Reduced acceptor (R03172, EC 1.3.8.5). Catalysed by short-chain 2-methylacyl-CoA dehydrogenase: fadE (MLP_10090).
* 2-Methylacetoacetyl-CoA => Propanoyl-CoA + Acetyl-CoA. Propanoyl-CoA + Acetyl-CoA <=> CoA + 2-Methylacetoacetyl-CoA (R00927, EC 2.3.1.16). Catalysed by acetyl-CoA acyltransferase: MLP_23090.
* Acetyl-CoA <=> Acetoacetyl-CoA. 2 Acetyl-CoA <=> CoA + Acetoacetyl-CoA (R00238, EC 2.3.1.16, 2.3.1.9). Catalysed by acetyl-CoA C-acetyltransferase: MLP_29370, fadA (MLP_29950), MLP_37050; acetyl-CoA acyltransferase: MLP_23090.
* [Dihydrolipoyllysine-residue (2-methylpropanoyl)transferase] S-(2-methylpropanoyl)dihydrolipoyllysine => 2-Methylpropanoyl-CoA + Enzyme N6-(dihydrolipoyl)lysine. 2-Methylpropanoyl-CoA + Enzyme N6-(dihydrolipoyl)lysine <=> CoA + [Dihydrolipoyllysine-residue (2-methylpropanoyl)transferase] S-(2-methylpropanoyl)dihydrolipoyllysine (R02662, EC 2.3.1.168). Catalysed by 2-oxoisovalerate dehydrogenase E2 component (dihydrolipoyl transacylase): bkdC.
* 2-Methylpropanoyl-CoA => 2-Methylprop-2-enoyl-CoA. 2-Methylpropanoyl-CoA + Acceptor <=> 2-Methylprop-2-enoyl-CoA + Reduced acceptor (R02661, EC 1.3.8.5). Catalysed by short-chain 2-methylacyl-CoA dehydrogenase: fadE.
* (S)-3-Hydroxyisobutyrate <=> (S)-Methylmalonate semialdehyde. (S)-3-Hydroxyisobutyrate + NAD+ <=> (S)-Methylmalonate semialdehyde + NADH + H+ (R05066, EC 1.1.1.31). Catalysed by 3-hydroxyisobutyrate dehydrogenase: MLP_03350.
* (S)-Methylmalonate semialdehyde => Methylmalonate. (S)-Methylmalonate semialdehyde + NAD+ + H2O <=> Methylmalonate + NADH + H+ (R03869, EC 1.2.1.3). Catalysed by aldehyde dehydrogenase (NAD+): MLP_38330.
* Acetoacetate <=> Acetoacetyl-CoA. Succinyl-CoA + Acetoacetate <=> Succinate + Acetoacetyl-CoA (R00410, EC 2.8.3.5). Catalysed by 3-oxoacid CoA-transferase subunit A: MLP_35070; 3-oxoacid CoA-transferase subunit B: MLP_35060.
* L-Valine <=> 3-Methyl-2-oxobutanoic acid. L-Valine + 2-Oxoglutarate <=> 3-Methyl-2-oxobutanoic acid + L-Glutamate (R01214, EC 2.6.1.42). Catalysed by branched-chain amino acid aminotransferase: ilvE, MLP_23400.
* 2-Methyl-3-oxopropanoate => Propanoyl-CoA. 2-Methyl-3-oxopropanoate + CoA + NAD+ <=> Propanoyl-CoA + CO2 + NADH + H+ (R00922, EC 1.2.1.27). Catalysed by malonate-semialdehyde dehydrogenase (acetylating) / methylmalonate-semialdehyde dehydrogenase: mmsA (MLP_24060), mmsA (MLP_39360).
* L-Isoleucine <=> (S)-3-Methyl-2-oxopentanoic acid. L-Isoleucine + 2-Oxoglutarate <=> (S)-3-Methyl-2-oxopentanoic acid + L-Glutamate (R02199, EC 2.6.1.42). Catalysed by branched-chain amino acid aminotransferase: ilvE, MLP_23400.
* L-3-Aminoisobutanoate <=> (S)-Methylmalonate semialdehyde. L-3-Aminoisobutanoate + 2-Oxoglutarate <=> (S)-Methylmalonate semialdehyde + L-Glutamate (R04188, EC 2.6.1.22). Catalysed by 4-aminobutyrate aminotransferase / (S)-3-amino-2-methylpropionate transaminase / 5-aminovalerate transaminase: gabT (MLP_35140).
